MapMan bin: RNA biosynthesis > RNA polymerase II-dependent transcription > transcription initiation > TFIIf basal transcription factor heterodimer
Species: Brachypodium distachyon
Database: MapMan bin assignment (PLAZA 5.0)
Identifier: 15.3.3.4
Parent bin: RNA biosynthesis > RNA polymerase II-dependent transcription > transcription initiation
Child terms with annotated genes: RNA biosynthesis > RNA polymerase II-dependent transcription > transcription initiation > TFIIf basal transcription factor heterodimer > subunit alpha (2); RNA biosynthesis > RNA polymerase II-dependent transcription > transcription initiation > TFIIf basal transcription factor heterodimer > subunit beta (2)

RNA biosynthesis > RNA polymerase II-dependent transcription > transcription initiation > TFIIf basal transcription factor heterodimer > subunit alpha (2):
LOC100843935, LOC100846625

RNA biosynthesis > RNA polymerase II-dependent transcription > transcription initiation > TFIIf basal transcription factor heterodimer > subunit beta (2):
LOC100843964, LOC100844677
